Organism: Danio rerio

Receptors in cell-cell communication lists:
- efna4: listed by ConnectomeDB2025; inferred from the human pair; PMID 22568954
- efnb1: listed by ConnectomeDB2025; inferred from the human pair; PMID 22568954
- efnb2a (Ephrin-B2a): listed by ConnectomeDB2025; inferred from the human pair; PMID 22568954, 24348920
- efnb3b: listed by ConnectomeDB2025; inferred from the human pair; PMID 22568954

Ligand: ephb4b
Protein name: Ephrin type-B receptor 4b